A KEGG organism pathway
Organism: Rhodoferax koreensis (Prokaryotes > Bacteria > Betaproteobacteria > Rhodoferax)
Genes are placed on KEGG's reference pathway by orthology. The organism may not use every step.

Genes
* RD110_04185: long-chain fatty acid--CoA ligase [K01897; EC 6.2.1.3]
* katE (RD110_04500): catalase HPII [K03781; EC 1.11.1.6]
* RD110_05745: NADH pyrophosphatase [K03426; EC 3.6.1.22]
* RD110_06750: long-chain fatty acid--CoA ligase [K01897; EC 6.2.1.3]
* RD110_11180: malonyl-CoA decarboxylase [K01578; EC 4.1.1.9]
* RD110_12920: hypothetical protein [K04565; EC 1.15.1.1]
* RD110_15985: NADP-dependent isocitrate dehydrogenase [K00031; EC 1.1.1.42]
* RD110_16000: superoxide dismutase [K04564; EC 1.15.1.1]
* RD110_18895: hydroxymethylglutaryl-CoA lyase [K01640; EC 4.1.3.4]
* RD110_19420: catalase HPII [K03781; EC 1.11.1.6]
* RD110_20520: isocitrate dehydrogenase (NADP(+)) [K00031; EC 1.1.1.42]
* RD110_20585: hydroxymethylglutaryl-CoA lyase [K01640; EC 4.1.3.4]
* RD110_23150: hydroxymethylglutaryl-CoA lyase [K01640; EC 4.1.3.4]
* RD110_23895: hydroxymethylglutaryl-CoA lyase [K01640; EC 4.1.3.4]
* RD110_25205: long-chain fatty acid--CoA ligase [K01897; EC 6.2.1.3]
* RD110_25345: hydroxymethylglutaryl-CoA lyase [K01640; EC 4.1.3.4]
* RD110_26245: CoA transferase [K01796; EC 5.1.99.4]

Name of this pathway: Peroxisome - Rhodoferax koreensis
KEGG pathway rhy04146
Class: Cellular Processes > Transport and catabolism

Peroxisomes are essential organelles that play a key role in redox signalling and lipid homeostasis. They contribute to many crucial metabolic processes such as fatty acid oxidation, biosynthesis of ether lipids and free radical detoxification. The biogenesis of peroxisomes starts with the early peroxins PEX3, PEX16 and PEX19 and proceeds via several steps. The import of membrane proteins into peroxisomes needs PEX19 for recognition, targeting and insertion via docking at PEX3. Matrix proteins in the cytosol are recognized by peroxisomal targeting signals (PTS) and transported to the docking complex at the peroxisomal membrane. Peroxisomes' deficiencies lead to severe and often fatal inherited peroxisomal disorders (PD). PDs are usually classified in two groups. The first group is disorders of peroxisome biogenesis which include Zellweger syndrome, and the second group is single peroxisomal enzyme deficiencies.

Related pathways
* Fatty acid degradation; Purine metabolism; Glycerophospholipid metabolism; Ether lipid metabolism; Terpenoid backbone biosynthesis
